Menaquinone biosynthesis in Leptospira fletcheri

Class: Quinol/quinone metabolism. Proteins placed by automatic annotation (unreviewed entries).

Sub-pathway: menaquinol from 1,4-dihydroxy-2-naphthoate
Step 2 of 2: demethylmenaquinone methyltransferase (EC 2.1.1.163). Genes: menG (EHO60_12825, A0A4R9GB95)
  a 2-demethylmenaquinol + S-adenosyl-L-methionine = a menaquinol + S-adenosyl-L-homocysteine + H(+) [RHEA:42640]

Not placed at a step:
Member: 5,8-dihydroxy-2-naphthoate synthase (EC 4.1.99.29). Genes: mqnD (EHO60_12295, A0A4R9GCD4)
  cyclic dehypoxanthinylfutalosinate = 1,4-dihydroxy-6-naphthoate + dihydroxyacetone [RHEA:33087]
Member: chorismate dehydratase (EC 4.2.1.151). Genes: mqnA (EHO60_15215, A0A4R9G4E6)
  chorismate = 3-[(1-carboxyvinyl)-oxy]benzoate + H2O [RHEA:40051]
